Malonyl-CoA biosynthesis in Vibrio ziniensis

Class: Lipid metabolism. Proteins placed by automatic annotation (unreviewed entries).

Sub-pathway: malonyl-CoA from acetyl-CoA
Step 1 of 1: biotin carboxylase (EC 6.3.4.14). Genes: accC (G5S32_13755, A0A6G7CLM0)
  N(6)-biotinyl-L-lysyl-[protein] + hydrogencarbonate + ATP = N(6)-carboxybiotinyl-L-lysyl-[protein] + ADP + phosphate + H(+) [RHEA:13501]
Step 1 of 1: acetyl-CoA carboxytransferase (EC 2.1.3.15). Genes: accD (G5S32_04145, A0A6G7CGL7), accA (G5S32_11175, A0A6G7CK49)
  N(6)-carboxybiotinyl-L-lysyl-[protein] + acetyl-CoA = N(6)-biotinyl-L-lysyl-[protein] + malonyl-CoA [RHEA:54728]
